Organism: Methylobacterium variabile. Proteins placed by automatic annotation (unreviewed entries).

Sub-pathway: (S)-malate from isocitrate
Step 2 of 2: malate synthase (EC 2.3.3.9). Genes: VQ02_29350 (A0A0J6S7P7)
  glyoxylate + acetyl-CoA + H2O = (S)-malate + CoA + H(+) [RHEA:18181]

Pathway: glyoxylate cycle (carbohydrate metabolism) in Methylobacterium variabile.
